Fatty acid biosynthesis in Schaalia turicensis
Subsystem of 131111.13 (emmamglass/PATHGENN), a genome-scale metabolic model of Schaalia turicensis. It holds 8 reactions and 8 genes.
The model file names no subsystems; reactions are grouped by the subsystem or pathway that their identifiers have in BiGG, VMH, KEGG or MetaCyc, so a group may be only a fragment of its pathway.
The model names genes by KEGG entries, such as soo:FBF35_03915. These are probably homologs, not this organism's own genes.

1. Acyl-Coenzyme A Ligase, EC 6.2.1.3
   Palmitate + ATP + CoA -> Palmitoyl-CoA + PPi + AMP + H+  (cytosol)
   Genes: soo:FBF35_03915 or amy:ADJ76_02025 or soo:FBF35_05540 or sci:B446_03290 or soo:FBF35_05545

2. (3R)-3-Hydroxypalmitoyl-[acyl-carrier-protein]:NADP+ oxidoreductase, EC 1.1.1.100, 2.3.1.85, 2.3.1.86
   R-3-hydroxypalmitoyl-acyl-carrierprotein- + NADP + 2 H+ <-> 3-oxohexadecanoyl-acp + NADPH  (cytosol)
   Genes: bay:RBAM_018710 or dwd:DSCW_59070 or lfa:LFA_3654

3. 3-Oxo-Dodecanoyl-[Acyl-Carrier Protein] Reductase, EC 1.1.1.100, 2.3.1.85, 2.3.1.86
   D-3-Hydroxydodecanoyl-[acp] + NADP <-> 3-oxododecanoyl-acp + NADPH  (cytosol)
   Genes: bay:RBAM_018710 or dwd:DSCW_59070 or lfa:LFA_3654

4. (3R)-3-Hydroxydecanoyl-[acyl-carrier-protein]:NADP+ oxidoreductase, EC 1.1.1.100, 2.3.1.85, 2.3.1.86
   (R)-3-Hydroxydecanoyl-[acyl-carrier protein] + NADP <-> 3-oxodecanoyl-acp + NADPH + H+  (cytosol)
   Genes: bay:RBAM_018710 or dwd:DSCW_59070 or lfa:LFA_3654

5. (3R)-3-Hydroxybutanoyl-[acyl-carrier protein]:NADP+ oxidoreductase, EC 1.1.1.100, 2.3.1.85, 2.3.1.86
   (R)-3-Hydroxybutanoyl-[acyl-carrier protein] + NADP <-> Acetoacetyl-ACP + NADPH  (cytosol)
   Genes: bay:RBAM_018710 or dwd:DSCW_59070 or lfa:LFA_3654

6. 3-Oxo-Meristoyl-[Acyl-Carrier Protein] Reductase, EC 1.1.1.100, 2.3.1.85, 2.3.1.86
   HMA + NADP <-> 3-oxotetradecanoyl-acp + NADPH  (cytosol)
   Genes: bay:RBAM_018710 or dwd:DSCW_59070 or lfa:LFA_3654

7. (3R)-3-Hydroxyoctanoyl-[acyl-carrier-protein]:NADP+ oxidoreductase, EC 1.1.1.100, 2.3.1.85, 2.3.1.86
   (R)-3-Hydroxyoctanoyl-[acyl-carrier protein] + NADP <-> 3-oxooctanoyl-acp + NADPH + H+  (cytosol)
   Genes: bay:RBAM_018710 or dwd:DSCW_59070 or lfa:LFA_3654

8. 3-Hydroxyhexanoyl-[Acyl-Carrier Protein] Reductase, EC 1.1.1.100, 2.3.1.85, 2.3.1.86
   D-3-Hydroxyhexanoyl-[acp] + NADP <-> 3-Oxohexanoyl-[acp] + NADPH  (cytosol)
   Genes: bay:RBAM_018710 or dwd:DSCW_59070 or lfa:LFA_3654